Organism: Lichenicoccus roseus. Proteins placed by automatic annotation (unreviewed entries).

Member: 3-deoxy-8-phosphooctulonate synthase (EC 2.5.1.55). Genes: kdsA (FE263_01340, A0A5R9J8F4)
  D-arabinose 5-phosphate + phosphoenolpyruvate + H2O = 3-deoxy-alpha-D-manno-2-octulosonate-8-phosphate + phosphate [RHEA:14053]

Pathway: lipopolysaccharide biosynthesis (bacterial outer membrane biogenesis) in Lichenicoccus roseus.
